Organism: Lotus japonicus
Source: MapMan bin assignment (PLAZA 5.0)

Genes assigned to this bin (2):
- Lj1g0027558
- Lj6g0020016

MapMan bin: Vesicle trafficking > post-Golgi trafficking > vesicle tethering > HOPS/CORVET tethering complexes > component VPS11
Identifier: 22.3.4.9.1
Parent bin: Vesicle trafficking > post-Golgi trafficking > vesicle tethering > HOPS/CORVET tethering complexes
